MapMan bin: Enzyme classification > EC_6 ligases > EC_6.2 ligase forming carbon-sulfur bond
Species: Gossypium hirsutum
Database: MapMan bin assignment (PLAZA 5.0)
Identifier: 50.6.2
Parent bin: Enzyme classification > EC_6 ligases

Genes assigned to this bin (8):
Gohir.A01G181500, Gohir.A02G101300, Gohir.A07G129500, Gohir.A11G025100, Gohir.D01G172600, Gohir.D03G083000, Gohir.D07G133900, Gohir.D11G024600
